Glycolysis in Xianfuyuplasma coldseepsis zrk13

Genome GCF_014023125.1 (Mycoplasmota); 10 of 18 orthologous groups present.

- Pgi, Glucose-6-phosphate isomerase (COG0166; EC 5.3.1.9): G4Z02_RS03745 (WP_258878525.1, 442 aa)
- PfkA, 6-phosphofructokinase, ATP- or PPi-dependent (COG0205; EC 2.7.1.11;EC 2.7.1.90): G4Z02_RS02065 (WP_258878200.1, 411 aa), G4Z02_RS02980 (WP_258878381.1, 318 aa), G4Z02_RS07100 (WP_258877317.1, 385 aa)
- RbsK, 6-phosphofructokinase, ribokinase family (COG0524; EC 2.7.1.11): G4Z02_RS00375 (WP_258877864.1, 306 aa), G4Z02_RS03810 (WP_258878538.1, 293 aa), G4Z02_RS04755 (WP_258876849.1, 315 aa), G4Z02_RS04790 (WP_258876856.1, 359 aa), G4Z02_RS06915 (WP_258877279.1, 375 aa), G4Z02_RS09030 (WP_258877694.1, 280 aa)
- Fba, Fructose bisphosphate aldolase, class II (COG0191; EC 4.1.2.13): G4Z02_RS04235 (WP_258878622.1, 288 aa)
- TpiA, Triosephosphate isomerase (COG0149; EC 5.3.1.1): G4Z02_RS01205 (WP_258878028.1, 252 aa)
- GapA, Glyceraldehyde-3-phosphate dehydrogenase (COG0057; EC 1.2.1.12): G4Z02_RS07600 (WP_258877412.1, 338 aa)
- Pgk, 3-phosphoglycerate kinase (COG0126; EC 2.7.2.3): G4Z02_RS01215 (WP_258878030.1, 397 aa)
- GpmI, Phosphoglycerate mutase, BPG-independent (COG0696; EC 5.4.2.12): G4Z02_RS00470 (WP_258877882.1, 505 aa)
- Eno, Enolase (COG0148; EC 4.2.1.11): G4Z02_RS00465 (WP_258877881.1, 430 aa)
- PykF, Pyruvate kinase (COG0469; EC 2.7.1.40): G4Z02_RS02975 (WP_258878380.1, 477 aa)
Not found in this genome: Glk (COG0837), Hxk (COG5026), OxdD (COG2140), Pfk2 (COG4809), Fba1 (COG3588), FbaB (COG1830), GpmA (COG0588), ApgM (COG3635)
